A KEGG organism pathway
Organism: Phytohabitans flavus (Prokaryotes > Bacteria > Actinomycetota > Phytohabitans)
Genes are placed on KEGG's reference pathway by orthology. The organism may not use every step.

## Reaction sequence 1 (genes listed for only part of it)
1) L-Lysine => 5-Aminopentanamide. L-Lysine + Oxygen <=> 5-Aminopentanamide + CO2 + H2O (R00449, EC 1.13.12.2). Catalysed by lysine 2-monooxygenase: Pflav_056910.
2) 5-Aminopentanamide => 5-Aminopentanoate. Reaction R02273. No gene is listed for this step.
3) 5-Aminopentanoate <=> 5-Oxopentanoate. 5-Aminopentanoate + 2-Oxoglutarate <=> 5-Oxopentanoate + L-Glutamate (R02274, EC 2.6.1.48). Catalysed by 4-aminobutyrate aminotransferase / (S)-3-amino-2-methylpropionate transaminase / 5-aminovalerate transaminase: gabT (Pflav_061780).
4) 5-Oxopentanoate <=> Glutarate. 5-Oxopentanoate + NAD+ + H2O <=> Glutarate + NADH + H+ (R02401, EC 1.2.1.20). Catalysed by succinate-semialdehyde dehydrogenase / glutarate-semialdehyde dehydrogenase: Pflav_012200, Pflav_024040, Pflav_083900.
5) Glutarate + 2-Oxoglutarate => (S)-2-Hydroxyglutarate + Succinate. Reaction R12216. No gene is listed for this step.
6) (S)-2-Hydroxyglutarate => 2-Oxoglutarate. (S)-2-Hydroxyglutarate + Quinone <=> 2-Oxoglutarate + Hydroquinone (R12217, EC 1.1.5.13). Catalysed by (S)-2-hydroxyglutarate dehydrogenase: Pflav_088350.
7) From the product of step 4: Glutarate => Glutaryl-CoA. Reaction R13035. No gene is listed for this step.
8) Glutaryl-CoA => Crotonoyl-CoA. Glutaryl-CoA + Electron-transferring flavoprotein <=> Crotonoyl-CoA + Reduced electron-transferring flavoprotein + CO2 (R02488, EC 1.3.8.6). Catalysed by glutaryl-CoA dehydrogenase: Pflav_075620.
9) Crotonoyl-CoA => (S)-3-Hydroxybutanoyl-CoA. (S)-3-Hydroxybutanoyl-CoA <=> Crotonoyl-CoA + H2O (R03026, EC 4.2.1.17). Catalysed by enoyl-CoA hydratase: paaG_4 (Pflav_084620).
10) (S)-3-Hydroxybutanoyl-CoA <=> Acetoacetyl-CoA. Reaction R01975. No gene is listed for this step.
11) Acetoacetyl-CoA => Acetyl-CoA. 2 Acetyl-CoA <=> CoA + Acetoacetyl-CoA (R00238, EC 2.3.1.9). Catalysed by acetyl-CoA C-acetyltransferase: Pflav_071500, Pflav_079720, Pflav_084350, Pflav_079710.

## Further reactions
- Enzyme N6-(dihydrolipoyl)lysine => Enzyme N6-(lipoyl)lysine. Enzyme N6-(dihydrolipoyl)lysine + NAD+ <=> Enzyme N6-(lipoyl)lysine + NADH + H+ (R07618, EC 1.8.1.4). Catalysed by dihydrolipoyl dehydrogenase: pdhD_2 (Pflav_053760), pdhD_1 (Pflav_036690).
- L-Lysine <=> (3S)-3,6-Diaminohexanoate (R00461, EC 5.4.3.2). Catalysed by lysine 2,3-aminomutase: kamA (Pflav_024750).
- (3S)-3,6-Diaminohexanoate <=> (3S,5S)-3,5-Diaminohexanoate (R03275, EC 5.4.3.3). Catalysed by beta-lysine 5,6-aminomutase alpha subunit: Pflav_024700; beta-lysine 5,6-aminomutase beta subunit: Pflav_024670.
- (3S,5S)-3,5-Diaminohexanoate <=> (S)-5-Amino-3-oxohexanoic acid. (3S,5S)-3,5-Diaminohexanoate + H2O + NAD+ <=> (S)-5-Amino-3-oxohexanoic acid + Ammonia + NADH + H+ (R03349, EC 1.4.1.11). Catalysed by L-erythro-3,5-diaminohexanoate dehydrogenase: Pflav_024740.
- (S)-5-Amino-3-oxohexanoic acid => Acetoacetate + L-3-Aminobutyryl-CoA. (S)-5-Amino-3-oxohexanoic acid + Acetyl-CoA <=> L-3-Aminobutyryl-CoA + Acetoacetate (R10564, EC 2.3.1.247). Catalysed by 3-keto-5-aminohexanoate cleavage enzyme: Pflav_065980.
- L-3-Aminobutyryl-CoA => Crotonoyl-CoA. L-3-Aminobutyryl-CoA <=> Crotonoyl-CoA + Ammonia (R03030, EC 4.3.1.14). Catalysed by 3-aminobutyryl-CoA ammonia-lyase: Pflav_024660.
- D-Lysine <=> (2R,5S)-2,5-Diaminohexanoate (R02852, EC 5.4.3.3). Catalysed by beta-lysine 5,6-aminomutase alpha subunit: Pflav_024700; beta-lysine 5,6-aminomutase beta subunit: Pflav_024670.
- 4-Trimethylammoniobutanal => 4-Trimethylammoniobutanoate. 4-Trimethylammoniobutanal + NAD+ + H2O <=> 4-Trimethylammoniobutanoate + NADH + H+ (R03283, EC 1.2.1.3). Catalysed by aldehyde dehydrogenase (NAD+): Pflav_012210, Pflav_043120, Pflav_063970, Pflav_063980.

## Compounds on the reference map, across all species
Acetyl-CoA; 2-Oxoglutarate; Glycine; Succinate; L-Lysine; Thiamin diphosphate; Butanoyl-CoA; Acetoacetate; 2-Oxoadipate; Acetoacetyl-CoA; L-Pipecolate; 5-Aminopentanoate; N6-(L-1,3-Dicarboxypropyl)-L-lysine; (S)-2,3,4,5-Tetrahydropyridine-2-carboxylate; Carnitine; Glutarate; Glutaryl-CoA; D-Lysine; Crotonoyl-CoA; L-2-Aminoadipate; 5-Aminopentanamide; (R)-2-Hydroxyglutarate; (3S)-3,6-Diaminohexanoate; (S)-3-Hydroxybutanoyl-CoA; 4-Trimethylammoniobutanal; 4-Trimethylammoniobutanoate; (3S,5S)-3,5-Diaminohexanoate; Procollagen 5-hydroxy-L-lysine; (3S)-3-Hydroxy-N6,N6,N6-trimethyl-L-lysine; Cadaverine; Protein lysine; N6-Acetyl-L-lysine; 5-Acetamidopentanoate; (S)-2-Hydroxyglutarate; 6-Amino-2-oxohexanoate; 5-Oxopentanoate; 5-Phosphooxy-L-lysine; (S)-5-Amino-3-oxohexanoic acid; N6,N6,N6-Trimethyl-L-lysine; D-Lysopine; L-2-Aminoadipate 6-semialdehyde; Delta1-Piperideine-2-carboxylate; 5-(D-Galactosyloxy)-L-lysine-procollagen; (2R,5S)-2,5-Diaminohexanoate; L-3-Aminobutyryl-CoA; Protein N6-methyl-L-lysine; Protein N6,N6-dimethyl-L-lysine; Protein N6,N6,N6-trimethyl-L-lysine; 6-Acetamido-2-oxohexanoate; 2-Amino-5-oxohexanoate; [Dihydrolipoyllysine-residue succinyltransferase] S-glutaryldihydrolipoyllysine; 5-Aminopentanal; Enzyme N6-(lipoyl)lysine; Enzyme N6-(dihydrolipoyl)lysine; L-Hydroxylysine; 4-Carboxy-1-hydroxybutyryl-ThPP

Name of this pathway: Lysine degradation - Phytohabitans flavus
KEGG pathway pfla00310
Class: Metabolism > Amino acid metabolism

## Related pathways
- Citrate cycle (TCA cycle); Lysine biosynthesis; Penicillin and cephalosporin biosynthesis; Biotin metabolism
